Organism: Marinitenerispora sediminis. Proteins placed by automatic annotation (unreviewed entries).

Member: glycine hydroxymethyltransferase (EC 2.1.2.1). Genes: glyA (DEF24_23140, A0A368SZU1)
  (6R)-5,10-methylene-5,6,7,8-tetrahydrofolate + glycine + H2O = (6S)-5,6,7,8-tetrahydrofolate + L-serine [RHEA:15481]
Member: methylenetetrahydrofolate reductase (NADH) (EC 1.5.1.54); methylenetetrahydrofolate reductase [NAD(P)H] (EC 1.5.1.20). Genes: metF (DEF24_00210, A0A368TC03)
  (6S)-5-methyl-5,6,7,8-tetrahydrofolate + NAD(+) = (6R)-5,10-methylene-5,6,7,8-tetrahydrofolate + NADH + H(+) [RHEA:19821]
Member: methenyltetrahydrofolate cyclohydrolase (EC 3.5.4.9); methylenetetrahydrofolate dehydrogenase (NADP(+)) (EC 1.5.1.5). Genes: folD (DEF24_20010, A0A368T196)
  (6R)-5,10-methenyltetrahydrofolate + H2O = (6R)-10-formyltetrahydrofolate + H(+) [RHEA:23700]
  (6R)-5,10-methylene-5,6,7,8-tetrahydrofolate + NADP(+) = (6R)-5,10-methenyltetrahydrofolate + NADPH [RHEA:22812]

Pathway: tetrahydrofolate interconversion (one-carbon metabolism) in Marinitenerispora sediminis.
